Pathway: Nicotinate and nicotinamide metabolism - Chlorobium phaeovibrioides
KEGG pathway pvi00760
Organism: Chlorobium phaeovibrioides (Prokaryotes > Bacteria > Chlorobiota > Chlorobium)
Derived from the reference map by orthology, which does not show that the pathway is active here.
Class: Metabolism > Metabolism of cofactors and vitamins

[NAD biosynthesis, aspartate => quinolinate => NAD (module M00115, complete in this genome)]
1. L-Aspartate => Iminoaspartate. L-Aspartate + Oxygen <=> Iminoaspartate + Hydrogen peroxide (R00481, EC 1.4.3.16). Catalysed by L-aspartate oxidase: Cvib_1210.
2. Iminoaspartate => Quinolinate. Quinolinate + 2 H2O + Orthophosphate <=> Iminoaspartate + Glycerone phosphate (R04292, EC 2.5.1.72). Catalysed by quinolinate synthase: Cvib_1201.
3. Quinolinate => Nicotinate D-ribonucleotide. Nicotinate D-ribonucleotide + Diphosphate + CO2 <=> Quinolinate + 5-Phospho-alpha-D-ribose 1-diphosphate (R03348, EC 2.4.2.19). Catalysed by nicotinate-nucleotide pyrophosphorylase (carboxylating): Cvib_0335.
4. Nicotinate D-ribonucleotide <=> Deamino-NAD+. ATP + Nicotinate D-ribonucleotide <=> Diphosphate + Deamino-NAD+ (R03005, EC 2.7.7.18). Catalysed by nicotinate-nucleotide adenylyltransferase: Cvib_1733.
5. Deamino-NAD+ => NAD+. ATP + Deamino-NAD+ + Ammonia <=> AMP + Diphosphate + NAD+ (R00189, EC 6.3.1.5). Catalysed by NAD+ synthase: Cvib_1211.

[Further reactions]
* Succinate semialdehyde => Succinate. Succinate semialdehyde + NAD+ + H2O <=> Succinate + NADH + H+ (R00713, EC 1.2.1.16). Catalysed by succinate-semialdehyde dehydrogenase / glutarate-semialdehyde dehydrogenase: Cvib_0412.
* Succinate semialdehyde => Succinate. Succinate semialdehyde + NADP+ + H2O <=> Succinate + NADPH + H+ (R00714, EC 1.2.1.16, 1.2.1.79). Catalysed by succinate-semialdehyde dehydrogenase / glutarate-semialdehyde dehydrogenase: Cvib_0412.
* Nicotinate D-ribonucleotide => Nicotinate D-ribonucleoside. Nicotinate D-ribonucleotide + H2O <=> Nicotinate D-ribonucleoside + Orthophosphate (R03346, EC 3.1.3.5). Catalysed by 5'-nucleotidase: Cvib_0117; 5'/3'-nucleotidase: Cvib_0420.
* Nicotinate D-ribonucleoside <=> Nicotinate. Nicotinate D-ribonucleoside + Orthophosphate <=> Nicotinate + alpha-D-Ribose 1-phosphate + H+ (R02295, EC 2.4.2.1). Catalysed by purine-nucleoside phosphorylase: Cvib_0533.
* Nicotinamide D-ribonucleotide <=> NAD+. ATP + Nicotinamide D-ribonucleotide <=> Diphosphate + NAD+ (R00137, EC 2.7.7.18). Catalysed by nicotinate-nucleotide adenylyltransferase: Cvib_1733.
* NAD+ => NADP+. ATP + NAD+ <=> ADP + NADP+ (R00104, EC 2.7.1.23). Catalysed by NAD+ kinase: Cvib_1693.
* Nicotinamide D-ribonucleotide => Nicotinamide-beta-riboside. Nicotinamide D-ribonucleotide + H2O <=> Nicotinamide-beta-riboside + Orthophosphate (R02323, EC 3.1.3.5). Catalysed by 5'-nucleotidase: Cvib_0117; 5'/3'-nucleotidase: Cvib_0420.
* Nicotinamide-beta-riboside <=> Nicotinamide. Nicotinamide-beta-riboside + Orthophosphate <=> Nicotinamide + alpha-D-Ribose 1-phosphate (R02294, EC 2.4.2.1). Catalysed by purine-nucleoside phosphorylase: Cvib_0533.

[Modules complete in this genome]
* NAD biosynthesis, aspartate => quinolinate => NAD (M00115)
